# Redox homeostasis > ascorbate-based redox regulation > ascorbate peroxidase (APX)

Organism: Amborella trichopoda
Source: MapMan bin assignment (PLAZA 5.0)

Genes assigned to this bin (5):
ATR0584G151, ATR0594G226, ATR0712G050, ATR0829G184, ATR1120G042

Identifier: 10.5.1
Parent bin: Redox homeostasis > ascorbate-based redox regulation
